Target: MIDN
Organism: Homo sapiens
Evidence: text mining, prediction, high-throughput screens or automatic expansion of pathway diagrams; not curated as such by hand
Identifier: Q504T8
Protein name: Midnolin

Text-mined or predicted regulation:
1. Transcription factors without a cited paper, each regulates transcription of MIDN: ARID2, ARID3A, BACH2, BCL11A, BCL6, CEBPD, CREB1, CREM, CTCFL, CUX1, CXXC4, E2F1, E2F6, E2F7, ELF1, ELK4, ETV1, FOXP2, GABPA, GFI1B, HBP1, HHEX, HMGN3, IRF1, IRF2, KDM5B, KLF1, KLF13, MAZ, MXI1, MYCN, NEUROD1, NFE2, NFE2L2, NFKB1, NR1H2, NR2F2, NR2F6, NRF1, PAX5, PAX6, PBX3, SMAD1, SOX13, SP4, SREBF2, SRF, TBP, TCF12, TCF7L2, TFAP4, TGIF2, THAP1, ZBTB33, ZEB1, ZFX, ZHX1, ZHX2, ZKSCAN1, ZNF165, ZNF384, ZNF740 [ReMap, DoRothEA confidence D]; BACH1, ETV4 [HOCOMOCO, ReMap, DoRothEA confidence C]; CEBPA, ESR1, FOS, FOXA1, MITF, STAT1, VDR [PAZAR, DoRothEA confidence D]; CTCF, TFAP2C [ENCODE-proximal, PAZAR, DoRothEA confidence D]; E2F4, EGR1, ETS1 [PAZAR, ReMap, DoRothEA confidence B]; EP300, ESRRA, SMARCB1, TFAP2A, ZBTB7A [ENCODE-proximal]; FOSL2, JUND, RELB [ARACNe-GTEx, ReMap, DoRothEA confidence C]; HNF4A [ENCODE-proximal, PAZAR, ReMap, DoRothEA confidence B]; HNF4G, RXRA [ENCODE-proximal, ReMap, DoRothEA confidence D]; KLF5, SP1 [JASPAR, ReMap, DoRothEA confidence C]